Organism: Acidithiobacillus marinus. Proteins placed by automatic annotation (unreviewed entries).

Sub-pathway: 2-hydroxy-3-oxobutyl phosphate from D-ribulose 5-phosphate
Step 1 of 1: 3,4-dihydroxy-2-butanone-4-phosphate synthase (EC 4.1.99.12). Genes: ribB (B1757_01305, A0A2I1DQ70)
  D-ribulose 5-phosphate = (2S)-2-hydroxy-3-oxobutyl phosphate + formate + H(+) [RHEA:18457]

Sub-pathway: 5-amino-6-(D-ribitylamino)uracil from GTP
Step 2 of 4: diaminohydroxyphosphoribosylaminopyrimidine deaminase (EC 3.5.4.26); 5-amino-6-(5-phosphoribosylamino)uracil reductase (EC 1.1.1.193). Genes: B1757_01295 (A0A2I1DQM6)
  2,5-diamino-6-hydroxy-4-(5-phosphoribosylamino)-pyrimidine + H2O + H(+) = 5-amino-6-(5-phospho-D-ribosylamino)uracil + NH4(+) [RHEA:21868]
  5-amino-6-(5-phospho-D-ribitylamino)uracil + NADP(+) = 5-amino-6-(5-phospho-D-ribosylamino)uracil + NADPH + H(+) [RHEA:17845]

Sub-pathway: riboflavin from 2-hydroxy-3-oxobutyl phosphate and 5-amino-6-(D-ribitylamino)uracil
Step 1 of 2: 6,7-dimethyl-8-ribityllumazine synthase (EC 2.5.1.78). Genes: ribH (B1757_01310, A0A2I1DQ77)
  (2S)-2-hydroxy-3-oxobutyl phosphate + 5-amino-6-(D-ribitylamino)uracil = 6,7-dimethyl-8-(1-D-ribityl)lumazine + phosphate + 2 H2O + H(+) [RHEA:26152]

Pathway: riboflavin biosynthesis (cofactor biosynthesis) in Acidithiobacillus marinus.
